Pathway: Maturity onset diabetes of the young - Leptonychotes weddellii (Weddell seal)
KEGG pathway lww04950
Organism: Leptonychotes weddellii (Weddell seal) (Eukaryotes > Animals > Mammals > Carnivora)
The steps and any description are KEGG's general ones. This genome's genes are matched to them by orthology.
Class: Human Diseases > Endocrine and metabolic disease

About 2-5% of type II diabetic patients suffer from a monogenic disease with autosomal dominant inheritance. This monogenic form of type II diabetes is called maturity onset diabetes of the young (MODY). We now know that MODY is caused by heterozygous mutations in at least five genes encoding transcription factors: HNF4alpha (MODY1), HNF1alpha (MODY3), PDX1 (MODY4), HNF1beta (MODY5) and NEUROD1 (MODY6). MODY2, which is so far the only subtype not related to a transcription factor, is caused by mutations in the glucokinase gene. Mutations of MODY transcription factor genes lead to abnormal expression of genes involved in pancreatic islet development and metabolism.

[Interactions and regulation (reference wiring, genes placed by orthology)]
* HHEX acts indirectly on PDX1.
* PDX1 induces expression of NR5A2.
* MNX1 acts indirectly on PDX1.
* ONECUT1 induces expression of PDX1.
* ONECUT1 induces expression of NEUROG3.
* NEUROG3 induces expression of NKX2-2, PAX6, PAX4 and NEUROD1.
* NKX2-2 acts indirectly on NKX6-1.
* HES1 inhibits NEUROG3.
* FOXA2 induces expression of PDX1.
* PDX1 induces expression of NKX6-1 and HNF4A.
* HNF4A induces expression of PKLR and SLC2A2.
* PAX6 induces expression of PDX1, IAPP, GCK and INS.
* HNF1A induces expression of HNF4A, HNF4G and FOXA3.
* NKX2-2 induces expression of INS, GCK and IAPP.
* NEUROD1 induces expression of INS, GCK and IAPP.

[Genes]
* INS (102747637): insulin [K04526]
* HES1 (102740261): transcription factor HES-1 [K06054]
* HNF4A (102739983): hepatocyte nuclear factor 4-alpha [K07292]
* SLC2A2 (102746940): MFS transporter, SP family, solute carrier family 2 (facilitated glucose transporter), member 2 [K07593]
* PDX1 (102741752): insulin promoter factor 1 [K07594]
* HHEX (102734360): homeobox protein HEX [K08024]
* MNX1 (102737064): homeobox protein HB9 [K08025]
* ONECUT1 (102743297): one cut domain, family member 1 (hepatocyte nuclear factor 6) [K08026]
* NR5A2 (102744087): nuclear receptor subfamily 5 group A member 2 [K08027]
* NEUROG3 (102738346): neurogenin 3 [K08028]
* NKX2-2 (102728518): homeobox protein Nkx-2.2 [K08029]
* NKX6-1 (102731680): homeobox protein Nkx-6.1 [K08030]
* PAX6 (102742149): paired box protein 6 [K08031]
* PAX4 (102744589): paired box protein 4 [K08032]
* NEUROD1 (102737901): neurogenic differentiation factor 1 [K08033]
* FOXA2 (102747691): forkhead box protein A2, hepatocyte nuclear factor 3-beta [K08035]
* HNF1A (102739502): transcription factor 1, hepatocyte nuclear factor 1-alpha [K08036]
* HNF4G (102733024): hepatocyte nuclear factor 4-gamma [K08037]
* FOXA3 (102735848): forkhead box protein A3, hepatocyte nuclear factor 3-gamma [K08038]
* IAPP (102730814): islet amyloid polypeptide [K08039]
* BHLHA15 (102746316): class A basic helix-loop-helix protein 15 [K08040]
* PKLR (102741679): pyruvate kinase PKLR [K12406; EC 2.7.1.40]
* GCK (102732079): hexokinase-4 [K12407; EC 2.7.1.2]
* RFX6 (102732983): regulatory factor X 6 [K19521]
